A KEGG organism pathway
Organism: Cupriavidus nantongensis (Prokaryotes > Bacteria > Betaproteobacteria > Cupriavidus)
The steps and any description are KEGG's general ones. This genome's genes are matched to them by orthology.

Reactions:
* L-Tyrosine <=> 3-(4-Hydroxyphenyl)pyruvate. L-Tyrosine + 2-Oxoglutarate <=> 3-(4-Hydroxyphenyl)pyruvate + L-Glutamate (R00734, EC 2.6.1.57, 2.6.1.9). Catalysed by histidinol-phosphate aminotransferase: A2G96_19935, A2G96_20915, A2G96_05070; aromatic-amino-acid transaminase: A2G96_27350, A2G96_06780.
* Prephenate => 3-(4-Hydroxyphenyl)pyruvate. Prephenate + NAD+ <=> 3-(4-Hydroxyphenyl)pyruvate + CO2 + NADH + H+ (R01728, EC 1.3.1.12). Catalysed by prephenate dehydrogenase: A2G96_05075.

Name of this pathway: Novobiocin biosynthesis - Cupriavidus nantongensis
KEGG pathway cnan00401
Class: Metabolism > Biosynthesis of other secondary metabolites
